Organism: Kyrpidia tusciae DSM 2912. Proteins placed by automatic annotation (unreviewed entries).

Member: glycine hydroxymethyltransferase (EC 2.1.2.1). Genes: glyA (Btus_3244, D5WX71)
  (6R)-5,10-methylene-5,6,7,8-tetrahydrofolate + glycine + H2O = (6S)-5,6,7,8-tetrahydrofolate + L-serine [RHEA:15481]
Member: methylenetetrahydrofolate reductase (NADH) (EC 1.5.1.54); methylenetetrahydrofolate reductase [NAD(P)H] (EC 1.5.1.20). Genes: Btus_0625 (D5WUJ8)
  (6S)-5-methyl-5,6,7,8-tetrahydrofolate + NAD(+) = (6R)-5,10-methylene-5,6,7,8-tetrahydrofolate + NADH + H(+) [RHEA:19821]
Member: methylenetetrahydrofolate dehydrogenase (NADP(+)) (EC 1.5.1.5); methenyltetrahydrofolate cyclohydrolase (EC 3.5.4.9). Genes: folD (Btus_0736, D5WV88)
  (6R)-5,10-methylene-5,6,7,8-tetrahydrofolate + NADP(+) = (6R)-5,10-methenyltetrahydrofolate + NADPH [RHEA:22812]
  (6R)-5,10-methenyltetrahydrofolate + H2O = (6R)-10-formyltetrahydrofolate + H(+) [RHEA:23700]

Pathway: tetrahydrofolate interconversion (one-carbon metabolism) in Kyrpidia tusciae DSM 2912.
